Organism: Cedecea neteri. Proteins placed by automatic annotation (unreviewed entries).

Sub-pathway: 4-amino-4-deoxy-alpha-L-arabinose undecaprenyl phosphate from UDP-4-deoxy-4-formamido-beta-L-arabinose and undecaprenyl phosphate
Step 1 of 2: undecaprenyl-phosphate 4-deoxy-4-formamido-L-arabinose transferase (EC 2.4.2.53). Genes: arnC (JT31_02775, A0A089PTA0)
  UDP-4-deoxy-4-formamido-beta-L-arabinose + di-trans,octa-cis-undecaprenyl phosphate = 4-deoxy-4-formamido-alpha-L-arabinopyranosyl di-trans,octa-cis-undecaprenyl phosphate + UDP [RHEA:27722]
Step 2 of 2: 4-deoxy-4-formamido-L-arabinose-phosphoundecaprenol deformylase (EC 3.5.1.n3). Genes: arnD (JT31_02765, A0A089RAG4)
  4-deoxy-4-formamido-alpha-L-arabinopyranosyl di-trans,octa-cis-undecaprenyl phosphate + H2O = 4-amino-4-deoxy-alpha-L-arabinopyranosyl di-trans,octa-cis-undecaprenyl phosphate + formate [RHEA:27734]

Pathway: 4-amino-4-deoxy-alpha-L-arabinose undecaprenyl phosphate biosynthesis (glycolipid biosynthesis) in Cedecea neteri.
